UMP biosynthesis via de novo pathway in Fundicoccus ignavus

Class: Pyrimidine metabolism. Proteins placed by automatic annotation (unreviewed entries).

Sub-pathway: (S)-dihydroorotate from bicarbonate
Step 2 of 3: aspartate carbamoyltransferase (EC 2.1.3.2). Genes: pyrB (GIY09_07785, A0A6I2GGF1)
  carbamoyl phosphate + L-aspartate = N-carbamoyl-L-aspartate + phosphate + H(+) [RHEA:20013]
Step 3 of 3: dihydroorotase (EC 3.5.2.3). Genes: pyrC (GIY09_07790, A0A6I2GQQ6)
  (S)-dihydroorotate + H2O = N-carbamoyl-L-aspartate + H(+) [RHEA:24296]

Sub-pathway: UMP from orotate
Step 1 of 2: orotate phosphoribosyltransferase (EC 2.4.2.10). Genes: pyrE (GIY09_00445, A0A6I2GEU4)
  orotidine 5'-phosphate + diphosphate = orotate + 5-phospho-alpha-D-ribose 1-diphosphate [RHEA:10380]
Step 2 of 2: orotidine-5'-phosphate decarboxylase (EC 4.1.1.23). Genes: pyrF (GIY09_00440, A0A6I2GFV6)
  orotidine 5'-phosphate + H(+) = UMP + CO2 [RHEA:11596]

Not placed at a step:
Member: dihydroorotate oxidase (fumarate) (EC 1.3.98.1). Genes: pyrD (GIY09_07795, A0A6I2GEU6)
  (S)-dihydroorotate + fumarate = orotate + succinate [RHEA:30059]
  (S)-dihydroorotate + A = orotate + AH2 [RHEA:18073]
